ABC transporters - Chaetura pelagica (chimney swift)
KEGG pathway cpea02010
Organism: Chaetura pelagica (chimney swift) (Eukaryotes > Animals > Birds > other Neoaves)
Projected from a reference pathway through KEGG orthologs, so not all of it need apply to this organism.
Class: Environmental Information Processing > Membrane transport

The ATP-binding cassette (ABC) transporters form one of the largest known protein families, and are widespread in bacteria, archaea, and eukaryotes. They couple ATP hydrolysis to active transport of a wide variety of substrates such as ions, sugars, lipids, sterols, peptides, proteins, and drugs. The structure of a prokaryotic ABC transporter usually consists of three components; typically two integral membrane proteins each having six transmembrane segments, two peripheral proteins that bind and hydrolyze ATP, and a periplasmic (or lipoprotein) substrate-binding protein. Many of the genes for the three components form operons as in fact observed in many bacterial and archaeal genomes. On the other hand, in a typical eukaryotic ABC transporter, the membrane spanning protein and the ATP-binding protein are fused, forming a multi-domain protein with the membrane-spanning domain (MSD) and the nucleotide-binding domain (NBD).

## Genes
* ABCA1 (104389216): ATP-binding cassette sub-family A member 1 [K05641]
* ABCA2 (104397870): LOW QUALITY PROTEIN: ATP-binding cassette sub-family A member 2 [K05642]
* ABCA3 (104395363): ATP-binding cassette sub-family A member 3 [K05643]
* ABCA4 (104396867): retinal-specific ATP-binding cassette transporter [K05644]
* ABCA12 (104388044): ATP-binding cassette sub-family A member 12 [K05646]
* ABCA13 (104398280): LOW QUALITY PROTEIN: ATP-binding cassette sub-family A member 13 [K05647]
* ABCA5 (104393227): ATP-binding cassette sub-family A member 5 [K05648]
* 104393321: ATP-binding cassette sub-family A member 10-like [K05651]
* 104393322: LOW QUALITY PROTEIN: ATP-binding cassette sub-family A member 9-like [K05651]
* TAP1 (104394208): antigen peptide transporter 1 [K05653; EC 7.4.2.14]
* TAP2 (104394197): LOW QUALITY PROTEIN: antigen peptide transporter 2 [K05654; EC 7.4.2.14]
* ABCB9 (104393078): ATP-binding cassette sub-family B member 9 [K05656]
* ABCB10 (104394897): ATP-binding cassette sub-family B member 10, mitochondrial [K05657]
* 104392188: multidrug resistance protein 1-like [K05658; EC 7.6.2.2]
* 104386361: multidrug resistance protein 1-like [K05660]
* ABCB6 (104387338): ATP-binding cassette sub-family B member 6, mitochondrial [K05661]
* ABCB7 (104390511): ATP-binding cassette sub-family B member 7, mitochondrial [K05662]
* ABCB11 (104387372): bile salt export pump isoform X1 [K05664]
* ABCC1 (104393773): LOW QUALITY PROTEIN: multidrug resistance-associated protein 1 [K05665; EC 7.6.2.3]
* ABCC2 (104390850): canalicular multispecific organic anion transporter 1 [K05666]
* ABCC3 (104393277): LOW QUALITY PROTEIN: canalicular multispecific organic anion transporter 2 [K05667]
* ABCC4 (104396510): multidrug resistance-associated protein 4 [K05673]
* ABCC5 (104390439): multidrug resistance-associated protein 5 [K05668]
* 104393774: multidrug resistance-associated protein 6-like [K05669]
* ABCC10 (104397304): multidrug resistance-associated protein 7 [K05674]
* CFTR (104394692): cystic fibrosis transmembrane conductance regulator [K05031; EC 5.6.1.6]
* ABCC8 (104386756): ATP-binding cassette sub-family C member 8 [K05032]
* ABCC9 (104393458): ATP-binding cassette sub-family C member 9 [K05033]
* ABCD2 (104387986): ATP-binding cassette sub-family D member 2 [K05676; EC 7.6.2.4]
* ABCD3 (104396752): ATP-binding cassette sub-family D member 3 [K05677; EC 7.6.2.4]
* ABCD4 (104385486): ATP-binding cassette sub-family D member 4 [K05678; EC 7.6.2.8]
* ABCG1 (104389064): ATP-binding cassette sub-family G member 1 isoform X1 [K05679]
* ABCG4 (104388537): ATP-binding cassette sub-family G member 4 [K05680]
* 104391488: ATP-binding cassette sub-family G member 2-like [K05681]
* ABCG2 (104392353): ATP-binding cassette sub-family G member 2 [K05681]
* ABCG5 (104395258): ATP-binding cassette sub-family G member 5 [K05683]
* ABCG8 (104395257): LOW QUALITY PROTEIN: ATP-binding cassette sub-family G member 8 [K05684]
